Organism: Peptoniphilus harei NCTC13077, genome GCF_900638565.1 (Tissierellia); 5 of 10 orthologous groups of one pathway present.

- ThrA, Homoserine dehydrogenase (COG0460; EC 1.1.1.3): EL281_RS06575 (WP_126439617.1, 393 aa)
  (1) L-homoserine + NAD(+) = L-aspartate 4-semialdehyde + NADH + H(+). (2) L-homoserine + NADP(+) = L-aspartate 4-semialdehyde + NADPH + H(+)
- MetA, Homoserine O-succinyltransferase (COG1897; EC 2.3.1.46): EL281_RS00740 (WP_126438811.1, 598 aa)
  L-homoserine + succinyl-CoA = O-succinyl-L-homoserine + CoA
- MET17, O-acetylhomoserine sulfhydrylase (COG2873; EC 2.5.1.49): EL281_RS04000 (WP_126439275.1, 426 aa)
  O-acetyl-L-homoserine + methanethiol = L-methionine + acetate + H(+)
- MetE, Methionine synthase II (cobalamin-independent) (COG0620; EC 2.1.1.14): EL281_RS07900 (WP_126439792.1, 370 aa), EL281_RS07905 (WP_126439793.1, 370 aa)
  5-methyltetrahydropteroyltri-L-glutamate + L-homocysteine = tetrahydropteroyltri-L-glutamate + L-methionine
- MetK, S-adenosylmethionine synthetase (COG0192; EC 2.5.1.6): EL281_RS02410 (WP_126439039.1, 390 aa)
  L-methionine + ATP + H2O = S-adenosyl-L-methionine + phosphate + diphosphate
Not found in this genome: MetC (COG0626), MET2 (COG2021), MetH1 (COG0646), MetH2 (COG1410), MetK2 (COG1812)

Pathway or system: Methionine biosynthesis.
